L-tryptophan degradation via kynurenine pathway in Antarcticimicrobium sediminis

Class: Amino-acid degradation. Proteins placed by automatic annotation (unreviewed entries).

Sub-pathway: L-kynurenine from L-tryptophan
Step 1 of 2: tryptophan 2,3-dioxygenase (EC 1.13.11.11). Genes: kynA (E1B25_10055, A0A4R5EU77)
  L-tryptophan + O2 = N-formyl-L-kynurenine [RHEA:24536]
